esterified suberin biosynthesis

Organism: Quercus lobata
Source: ValleyoakCyc enzyme list, placed on PMN pathways by enzyme name (computationally predicted pathway/genome database)

Reactions in order:
1. feruloyl-CoA + 16-hydroxypalmitate => coenzyme A + 16-feruloyloxypalmitate (EC 2.3.1.188; RXN-10749)
   enzyme: omega-hydroxypalmitate O-feruloyl transferase, encoded by QL01P051268, QL10P002057, QL02P019747, QL02P070758, QL02P086209, QL03P038558

Genes (6): GLC, QL10P002057, BAT1, RWP1, QL02P086209, QL03P038558

Identifier: PWY-7120
Pathway class: Metabolic Clusters; Plant Cell Structures
Linked pathways: 16-hydroxypalmitate -> suberin monomers biosynthesis
Evidence in the reference record: experimental
References: PMID 19759341, 19846769, 17259262

Summary (from the reference record of this pathway):
Suberin is a polymeric plant cell wall constituent mainly found in the epidermal tissues of underground plant parts. Suberin consists of two domains, a polyaromatic and a polyaliphatic domain. The polyaromatics are predominately located within the primary cell wall, and the polyaliphatics are located between the primary cell wall and the plasmalemma. The two domains are supposed to be cross-linked. Esterification of the different aliphatic monomers to the aromatic components and glycerol may be an important means of achieving the cross-linking that is required to form a protective hydrophobic polymeric matrix [PMID 19846769].
